Organism: Triticum aestivum
Source: MapMan bin assignment (PLAZA 5.0)

Genes assigned to this bin (6):
LOC123119676, LOC123102504, TraesCS2A03G0788100, LOC123110672, TraesCS2B03G0875500, LOC123053461

MapMan bin: Cell cycle organisation > mitosis and meiosis > meiotic recombination > meiotic double strand break processing > MRE11-RAD50-NBS1 (MRN) complex > component RAD50
Identifier: 13.3.5.3.1.2
Parent bin: Cell cycle organisation > mitosis and meiosis > meiotic recombination > meiotic double strand break processing > MRE11-RAD50-NBS1 (MRN) complex
